One subsystem of AGORA2 Lachnospiraceae nov ERR1022308, a genome-scale metabolic model of Lachnospiraceae nov ERR1022308, version 2.01: 5 reactions and 5 genes.
Reactions are grouped by the subsystem they have in other AGORA2 strains.

1. L,L-diaminopimelate aminotransferase, EC 2.6.1.83
   LL-2,6-Diaminoheptanedioate + 2-Oxoglutarate <=> L-glutamate + H2O + H+ + 2,3,4,5-Tetrahydrodipicolinate  (cytoplasm)
   Genes: ERR1022308.contigs.RAST.CDS.1504

2. diaminopimelate epimerase, EC 5.1.1.7
   LL-2,6-Diaminoheptanedioate <=> meso-2,6-Diaminoheptanedioate  (cytoplasm)
   Genes: ERR1022308.contigs.RAST.CDS.1505 or ERR1022308.contigs.RAST.CDS.1528

3. diaminopimelate decarboxylase, EC 4.1.1.20
   meso-2,6-Diaminoheptanedioate + H+ => CO2 + L-lysine  (cytoplasm)
   Genes: ERR1022308.contigs.RAST.CDS.761

4. lysine decarboxylase, EC 4.1.1.18
   H+ + L-lysine => 1,5-Diaminopentane + CO2  (cytoplasm)
   Genes: ERR1022308.contigs.RAST.CDS.1043

5. L-2-Amino-6-oxopimelate conversion to 2,3,4,5-Tetrahydrodipicolinate (spontaneous)
   L-2-Amino-6-oxopimelate => H2O + H+ + 2,3,4,5-Tetrahydrodipicolinate  (cytoplasm)

Genes: ERR1022308.contigs.RAST.CDS.1504, ERR1022308.contigs.RAST.CDS.761, ERR1022308.contigs.RAST.CDS.1505, ERR1022308.contigs.RAST.CDS.1528, ERR1022308.contigs.RAST.CDS.1043

Subsystem: Lysine metabolism